MapMan bin: Protein homeostasis > proteolysis > cysteine-type peptidase activities > C15-class pyrrolidone-carboxylate peptidase
Species: Vaccinium macrocarpon
Database: MapMan bin assignment (PLAZA 5.0)
Identifier: 19.4.1.4
Parent bin: Protein homeostasis > proteolysis > cysteine-type peptidase activities

Genes assigned to this bin (1):
- vmacro01593
